Peptidoglycan biosynthesis in unclassified Intestinimonas (metagenomic species pangenome msp_1652)
Subsystem of Gut microbiome atlas model msp_1652, a genome-scale metabolic model of unclassified Intestinimonas (metagenomic species pangenome msp_1652). It holds 10 reactions.
The model file names no subsystems; reactions are grouped by the subsystem or pathway that their identifiers have in BiGG, VMH, KEGG or MetaCyc, so a group may be only a fragment of its pathway.

- ATP + L-Lysine + UDP-N-acetylmuramoyl-L-alanyl-D-glutamate → ADP + Phosphate + H+ + UDP-N-acetylmuramoyl-L-alanyl-D-glutamyl-L-lysine in the cytosol. UDP-N-acetylmuramoyl-L-alanyl-D-glutamate:L-lysine ligase (EC 6.3.2.7), no gene assigned.
- ATP + Ala-Ala + UDP-N-acetylmuramoyl-L-alanyl-D-glutamyl-L-lysine → ADP + Phosphate + H+ + UDP-N-acetylmuramoyl-L-alanyl-D-glutamyl-L-lysyl-D-alanyl-D-alanine in the cytosol. UDP-N-acetylmuramoyl-L-alanyl-D-glutamyl-L-lysine:alanyl-D-alanine (EC 6.3.2.10), no gene assigned.
- ATP + L-Lysine + UDP-N-acetylmuramoyl-L-alanyl-D-glutamate → ADP + Phosphate + H+ + UDP-N-acetylmuramoyl-L-alanyl-gamma-D-glutamyl-L-lysine in the cytosol. UDP-N-acetylmuramoyl-L-alanyl-D-glutamate:L-lysine ligase (EC 6.3.2.7), no gene assigned.
- ATP + Ala-Ala + UDP-N-acetylmuramoyl-L-alanyl-gamma-D-glutamyl-L-lysine → ADP + Phosphate + H+ + UDPMurAc(oyl-L-Ala-D-gamma-Glu-L-Lys-D-Ala-D-Ala) in the cytosol. UDP-N-acetylmuramoyl-L-alanyl-D-glutamyl-L-lysine:alanyl-D-alanine (EC 6.3.2.10), no gene assigned.
- Undecaprenylphosphate + UDPMurAc(oyl-L-Ala-D-gamma-Glu-L-Lys-D-Ala-D-Ala) ⇌ UMP + MurAc(oyl-L-Ala-D-gamma-Glu-L-Lys-D-Ala-D-Ala)-diphospho- undecaprenol in the cytosol. UDPMurAc(oyl-L-Ala-D-gamma-Glu-L-Lys-D-Ala-D-Ala):undecaprenyl- (EC 2.7.8.13), no gene assigned.
- Undecaprenylphosphate + UDP-N-acetylmuramoyl-L-alanyl-D-glutamyl-6-carboxy-L-lysyl-D-alanyl- D-alanine ⇌ UMP + Undecaprenyl-diphospho-N-acetylmuramoyl-L-alanyl-D-glutamyl-meso-2-6-diaminopimeloyl-D-alanyl-D-alanine in the cytosol. UDPMurAc(oyl-L-Ala-D-gamma-Glu-L-Lys-D-Ala-D-Ala):undecaprenyl- (EC 2.7.8.13), no gene assigned.
- UDP-N-acetylglucosamine + Undecaprenyl-diphospho-N-acetylmuramoyl-L-alanyl-D-glutamyl-meso-2-6-diaminopimeloyl-D-alanyl-D-alanine ⇌ UDP + Undecaprenyl-diphospho-N-acetylmuramoyl--N-acetylglucosamine-L-ala-D-glu-meso-2-6-diaminopimeloyl-D-ala-D-ala in the cytosol. UDP-N-acetylglucosamine-N-acetylmuramyl-(pentapeptide)pyrophosphoryl-undecaprenol N-acetylglucosamine transferase (EC 2.4.1.227), no gene assigned.
- UDP-N-acetylglucosamine + MurAc(oyl-L-Ala-D-gamma-Glu-L-Lys-D-Ala-D-Ala)-diphospho- undecaprenol ⇌ UDP + Undecaprenyl-diphospho-N-acetylmuramoyl-(N-acetylglucosamine)-L-alanyl-gamma-D-glutamyl-L-lysyl-D-alanyl-D-alanine in the cytosol. UDP-N-acetylglucosamine-N-acetylmuramyl-(pentapeptide)pyrophosphoryl-undecaprenol N-acetylglucosamine transferase (EC 2.4.1.227), no gene assigned.
- ATP + NH3 + Undecaprenyl-diphospho-N-acetylmuramoyl-(N-acetylglucosamine)-L-alanyl-gamma-D-glutamyl-L-lysyl-D-alanyl-D-alanine → ADP + Phosphate + H+ + Undecaprenyl-diphospho-N-acetylmuramoyl-(N-acetylglucosamine)-L-alanyl-D-isoglutaminyl-L-lysyl-D-alanyl-D-alanine in the cytosol. Undecaprenyl-diphospho-N-acetylmuramoyl-(N-acetylglucosamine)- (EC 6.3.1.2), no gene assigned.
- H2O + Bactoprenyl diphosphate → Phosphate + H+ + Undecaprenylphosphate in the cytosol. Undecaprenyl-diphosphate phosphohydrolase (EC 3.6.1.27), no gene assigned.